Path2Models BMID000000140574: Polyketide sugar unit biosynthesis
Organism: Acidovorax sp. (strain JS42)
4 reactions and 8 genes.
The model assigns no subsystems; reactions are grouped by the KEGG pathway of their KEGG reaction, so a group may be only a fragment of its pathway. Arrows are two-way because the pipeline did not curate directions.

reaction | equation | compartment | EC | gene rule | PMID
MNXR19172_i: dTDP-6-deoxy-L-talose:NADP+ 4-oxidoreductase | H(+) + dTDP-4-dehydro-6-deoxy-L-mannose(2-) + NADPH <-> NADP(+) + dTDP-6-deoxy-beta-L-mannose | intracellular | 1.1.1.133, 1.1.1.134 | Ajs_0538 or MetaCyc_GHWE_540_MONOMER | -
MNXR20325_i: dTDP-4-dehydro-6-deoxy-D-glucose 3,5-epimerase | dTDP-4-dehydro-6-deoxy-L-mannose(2-) <-> dTDP-4-dehydro-6-deoxy-alpha-D-glucose | intracellular | 5.1.3.13 | Ajs_0540 or MetaCyc_GHWE_542_MONOMER | -
MNXR5009_i: dTDPglucose 4,6-hydro-lyase | H2O + dTDP-4-dehydro-6-deoxy-alpha-D-glucose <-> dTDP-alpha-D-glucose | intracellular | 4.2.1.46 | Ajs_0537 or MetaCyc_GHWE_539_MONOMER | -
MNXR31449_i: dTTP:alpha-D-glucose-1-phosphate thymidylyltransferase | H(+) + diphosphate(3-) + dTDP-alpha-D-glucose <-> H(+) + dTTP(3-) + alpha-D-glucose 1-phosphate(2-) | intracellular | 2.7.7.24, 2.7.7.33 | Ajs_0539 or MetaCyc_GHWE_541_MONOMER | -

Genes: Ajs_0538, MetaCyc_GHWE_540_MONOMER, Ajs_0540, MetaCyc_GHWE_542_MONOMER, Ajs_0537, MetaCyc_GHWE_539_MONOMER, Ajs_0539, MetaCyc_GHWE_541_MONOMER